Transport, Outer Membrane in Thermocrinis minervae DSM 19557
Subsystem of EMBL GEMs Thermocrinis minervae DSM 19557, a genome-scale metabolic model of Thermocrinis minervae DSM 19557. It holds 19 reactions and 8 genes.
The model file names no subsystems; reactions are grouped by the subsystem or pathway that their identifiers have in BiGG, VMH, KEGG or MetaCyc, so a group may be only a fragment of its pathway.

reaction | equation | compartment | EC | gene rule | PMID
4-hydroxybenzaldehyde transport via diffusion (extracellular to periplasm) | 4-Hydroxybenzaldehyde [extracellular space] ⇌ 4-Hydroxybenzaldehyde [periplasm] | several | - | WP_079653309.1 or WP_079654545.1 | -
4-Hydroxybenzoate transport (extracellular) | 4-Hydroxybenzoate [extracellular space] ⇌ 4-Hydroxybenzoate [periplasm] | several | - | WP_079653309.1 or WP_079654545.1 | -
Benzaldehyde transport via diffusion (Extra-organism to periplasm) | Benzaldehyde [periplasm] ⇌ Benzaldehyde [extracellular space] | several | - | WP_079653309.1 or WP_079654545.1 | -
Fatty acid (dodecanoate) transport via facilitated irreversible diffusion (extracellular to periplasm) | Dodecanoate (n-C12:0) [extracellular space] → Dodecanoate (n-C12:0) [periplasm] | several | - | WP_079653739.1 | -
Fe-enterobactin transport via ton system (extracellular) | Fe-enterobactin [extracellular space] + H+ [periplasm] → H+ [cytosol] + Fe-enterobactin [periplasm] | several | - | - | -
Guanine transport via diffusion (extracellular to periplasm) | Guanine [extracellular space] ⇌ Guanine [periplasm] | several | - | WP_079653309.1 or WP_079654545.1 | -
Hexadecanoate transport via facilitated irreversible diffusion (extracellular to periplasm) | Hexadecanoate (n-C16:0) [extracellular space] → Hexadecanoate (n-C16:0) [periplasm] | several | - | WP_079653739.1 | -
Hexadecenoate transport via facilitated irreversible diffusion (extracellular to periplasm) | Hexadecenoate (n-C16:1) [extracellular space] → Hexadecenoate (n-C16:1) [periplasm] | several | - | WP_079653739.1 | -
KDO(2)-lipid IV A transport via vector (periplasm to extracellular) | KDO(2)-lipid IV(A) [periplasm] → KDO(2)-lipid IV(A) [extracellular space] | several | - | - | -
Octadecanoate transport via facilitated irreversible diffusion (extracellular to periplasm) | Octadecanoate (n-C18:0) [extracellular space] → Octadecanoate (n-C18:0) [periplasm] | several | - | WP_079653739.1 | -
Octadecenoate (n-C18:1) transport via facilitated irreversible diffusion (extracellular to periplasm) | Octadecenoate (n-C18:1) [extracellular space] → Octadecenoate (n-C18:1) [periplasm] | several | - | WP_079653739.1 | -
Oxalate:Formate antiporter (extracellular to periplasm) | Oxalate [extracellular space] ⇌ Oxalate [periplasm] | several | - | WP_079653309.1 or WP_079654545.1 | -
Toluene  outer membrane porin transport | Toluene [extracellular space] ⇌ Toluene [periplasm] | several | - | WP_079653309.1 or WP_079654545.1 | -
Tetradecanoate transport via facilitated irreversible diffusion (extracellular to periplasm) | Tetradecanoate (n-C14:0) [extracellular space] → Tetradecanoate (n-C14:0) [periplasm] | several | - | WP_079653739.1 | -
Tetradecenoate transport via facilitated irreversible diffusion (extracellular to periplasm) | Tetradecenoate (n-C14:1) [extracellular space] → Tetradecenoate (n-C14:1) [periplasm] | several | - | WP_079653739.1 | -
Novobiocin transport via diffusion (extracellular to periplasm) | Novobiocin [extracellular space] ⇌ Novobiocin [periplasm] | several | - | none (spontaneous) | -
Novobiocin transport via TolC system | H+ [periplasm] + Novobiocin [periplasm] → H+ [cytosol] + Novobiocin [extracellular space] | several | - | (WP_079653514.1 and WP_079653522.1 and WP_079654549.1) or (WP_079653522.1 and WP_079654547.1 and WP_079654550.1) or (WP_079653522.1 and WP_079654549.1 and WP_079654550.1) | -
Rifampin transport via diffusion (extracellular to periplasm) | Rifampin [extracellular space] ⇌ Rifampin [periplasm] | several | - | none (spontaneous) | -
Rifampin transport via TolC system | H+ [periplasm] + Rifampin [periplasm] → H+ [cytosol] + Rifampin [extracellular space] | several | - | (WP_079653514.1 and WP_079653522.1 and WP_079654549.1) or (WP_079653522.1 and WP_079654547.1 and WP_079654550.1) or (WP_079653522.1 and WP_079654549.1 and WP_079654550.1) | -